A KEGG organism pathway
Organism: Lapidilactobacillus dextrinicus (Prokaryotes > Bacteria > Bacilli > Lapidilactobacillus)
Derived from the reference map by orthology, which does not show that the pathway is active here.
Only part of this genome's gene assignments is listed here.

## Reactions
  Adenylyl-[sulfur-carrier protein] => Thiocarboxy-[sulfur-carrier protein]. [Enzyme]-S-sulfanylcysteine + Adenylyl-[sulfur-carrier protein] + Reduced acceptor <=> AMP + Thiocarboxy-[sulfur-carrier protein] + [Enzyme]-cysteine + Acceptor (R07461, EC 2.8.1.4). Catalysed by tRNA uracil 4-sulfurtransferase: thiI (LH506_01875).
  4-Amino-2-methyl-5-(phosphooxymethyl)pyrimidine => 4-Amino-5-hydroxymethyl-2-methylpyrimidine diphosphate. ATP + 4-Amino-2-methyl-5-(phosphooxymethyl)pyrimidine <=> ADP + 4-Amino-5-hydroxymethyl-2-methylpyrimidine diphosphate (R04509, EC 2.7.4.7). Catalysed by hydroxymethylpyrimidine/phosphomethylpyrimidine kinase: thiD (LH506_01235).
  Thiamin monophosphate => Thiamine. Thiamin monophosphate + H2O <=> Thiamine + Orthophosphate (R02135, EC 3.1.3.100). Catalysed by ribosome biogenesis GTPase / thiamine phosphate phosphatase: rsgA (LH506_03745), rsgA (LH506_06205).
  Thiamine => Thiamin diphosphate. ATP + Thiamine <=> AMP + Thiamin diphosphate (R00619, EC 2.7.6.2). Catalysed by thiamine pyrophosphokinase: LH506_06200.
  4-Amino-5-hydroxymethyl-2-methylpyrimidine => 4-Amino-2-methyl-5-(phosphooxymethyl)pyrimidine. ATP + 4-Amino-5-hydroxymethyl-2-methylpyrimidine <=> ADP + 4-Amino-2-methyl-5-(phosphooxymethyl)pyrimidine (R03471, EC 2.7.1.49). Catalysed by hydroxymethylpyrimidine/phosphomethylpyrimidine kinase: thiD.
  Thiamin diphosphate => Thiamin monophosphate. Thiamin diphosphate + H2O <=> Thiamin monophosphate + Orthophosphate (R00615, EC 3.6.1.-). Catalysed by ribosome biogenesis GTPase / thiamine phosphate phosphatase: rsgA.
  Thiamin diphosphate => Thiamin triphosphate. Thiamin diphosphate + ADP <=> Thiamin triphosphate + AMP (R11319, EC 2.7.4.3). Catalysed by adenylate kinase: LH506_03065.
  [Enzyme]-cysteine + L-Cysteine => [Enzyme]-S-sulfanylcysteine. [Enzyme]-cysteine + L-Cysteine <=> [Enzyme]-S-sulfanylcysteine + L-Alanine (R07460, EC 2.8.1.7). Catalysed by cysteine desulfurase: LH506_01870, LH506_07670.

Name of this pathway: Thiamine metabolism - Lapidilactobacillus dextrinicus
KEGG pathway ldx00730
Class: Metabolism > Metabolism of cofactors and vitamins
